MapMan bin: Coenzyme metabolism > iron-sulfur cluster assembly machinery > mitochondrial ISC system > transfer phase > chaperone (HSCB)
Species: Actinidia chinensis
Database: MapMan bin assignment (PLAZA 5.0)
Identifier: 7.11.2.2.6
Parent bin: Coenzyme metabolism > iron-sulfur cluster assembly machinery > mitochondrial ISC system > transfer phase

Genes assigned to this bin (3):
- Actinidia03864
- Actinidia03972
- Actinidia37766
